Purine catabolism in Phascolarctobacterium succinatutens YIT 12067
Subsystem of AGORA2 Phascolarctobacterium succinatutens YIT 12067, a genome-scale metabolic model of Phascolarctobacterium succinatutens YIT 12067, version 2.01. It holds 10 reactions and 8 genes.
Reactions are grouped by the subsystem they have in other AGORA2 strains.

- 5-amino-1-(5-phospho-D-ribosyl)imidazole-4-carboxylate + proton → 5-amino-1-(5-phospho-D-ribosyl)imidazole + Carbon dioxide in the cytoplasm. 5aizc decarboxylase (EC 4.1.1.21), encoded by 626939.3.peg.1547. MetaNetX MNXR81638.
- Adenosine + Water → Adenine + D-ribose in the cytoplasm. adenosine hydrolase (EC 3.2.2.8), encoded by 626939.3.peg.1026. MetaNetX MNXR68287.
- 2-deoxyadenosine + hydrogenphosphate ⇌ 2-Deoxy-D-ribose 1-phosphate + Adenine in the cytoplasm. Purine-Nucleoside Phosphorylase (Deoxyadenosine) (EC 2.4.2.1), encoded by 626939.3.peg.1335. Rhea 27745; KEGG R02557; MetaNetX MNXR103344.
- Deoxyguanosine + hydrogenphosphate ⇌ 2-Deoxy-D-ribose 1-phosphate + Guanine in the cytoplasm. Purine-Nucleoside Phosphorylase (Deoxyguanosine) (EC 2.4.2.1, 2.4.2.4), encoded by 626939.3.peg.1335. Rhea 27741; KEGG R01969; MetaNetX MNXR103346.
- Deoxyinosine + hydrogenphosphate ⇌ 2-Deoxy-D-ribose 1-phosphate + Hypoxanthine in the cytoplasm. Purine-Nucleoside Phosphorylase (Deoxyinosine) (EC 2.4.2.1, 2.4.2.4), encoded by 626939.3.peg.1335. Rhea 27753; KEGG R02748; MetaNetX MNXR103348.
- Inosine + hydrogenphosphate ⇌ Hypoxanthine + alpha-D-Ribose 1-phosphate in the cytoplasm. Purine-Nucleoside Phosphorylase (Inosine) (EC 2.4.2.1, 2.4.2.15), encoded by 626939.3.peg.1335. Rhea 27649; KEGG R01863; MetaNetX MNXR103347.
- Guanosine + hydrogenphosphate ⇌ Guanine + alpha-D-Ribose 1-phosphate in the cytoplasm. Purine-Nucleoside Phosphorylase (Guanosine) (EC 2.4.2.1, 2.4.2.15), encoded by 626939.3.peg.1335. Rhea 13236; KEGG R02147; MetaNetX MNXR103345.
- Water + IMP → Inosine + hydrogenphosphate in the cytoplasm. 5-Nucleotidase (IMP) (EC 3.1.3.5, 3.1.3.99), encoded by 626939.3.peg.1032 and 626939.3.peg.161. Rhea 27721; KEGG R01126; MetaNetX MNXR102030.
- 5-Phospho-alpha-D-ribose 1-diphosphate + Xanthine → Diphosphate + Xanthosine 5-phosphate in the cytoplasm. xanthine phosphoribosyltransferase (EC 2.4.2.22, 2.4.2.8), encoded by 626939.3.745.peg. KEGG R02142; MetaNetX MNXR105243.
- Diphosphate + Xanthosine 5-phosphate ⇌ 5-Phospho-alpha-D-ribose 1-diphosphate + Xanthine in the cytoplasm. Xanthine phosphoribosyltransferase, reversible (EC 2.4.2.22, 2.4.2.8), encoded by 626939.3.peg.1527 or 626939.3.peg.745. MetaNetX MNXR70076.

Genes: 626939.3.peg.1547, 626939.3.peg.1026, 626939.3.peg.1032, 626939.3.peg.161, 626939.3.peg.1335, 626939.3.745.peg, 626939.3.peg.1527, 626939.3.peg.745